Pathway: Amino sugar and nucleotide sugar metabolism - Syntrophobotulus glycolicus
KEGG pathway sgy00520
Organism: Syntrophobotulus glycolicus (Prokaryotes > Bacteria > Clostridia > Syntrophobotulus)
Derived from the reference map by orthology, which does not show that the pathway is active here.
Class: Metabolism > Glycan biosynthesis and metabolism

UDP-MurNAc biosynthesis, Fru-6P => UDP-MurNAc (module M00995, complete in this genome)
1) D-Fructose 6-phosphate => D-Glucosamine 6-phosphate. L-Glutamine + D-Fructose 6-phosphate <=> L-Glutamate + D-Glucosamine 6-phosphate (R00768, EC 2.6.1.16). Catalysed by glutamine---fructose-6-phosphate transaminase (isomerizing): Sgly_0487.
2) D-Glucosamine 6-phosphate <=> alpha-D-Glucosamine 1-phosphate. alpha-D-Glucosamine 1-phosphate <=> D-Glucosamine 6-phosphate (R02060, EC 5.4.2.10). Catalysed by phosphoglucosamine mutase: Sgly_0486.
3) alpha-D-Glucosamine 1-phosphate => N-Acetyl-alpha-D-glucosamine 1-phosphate. Acetyl-CoA + alpha-D-Glucosamine 1-phosphate <=> CoA + N-Acetyl-alpha-D-glucosamine 1-phosphate (R05332, EC 2.3.1.157). Catalysed by bifunctional UDP-N-acetylglucosamine pyrophosphorylase / glucosamine-1-phosphate N-acetyltransferase: Sgly_0194.
4) N-Acetyl-alpha-D-glucosamine 1-phosphate => UDP-N-acetyl-alpha-D-glucosamine. UTP + N-Acetyl-alpha-D-glucosamine 1-phosphate <=> Diphosphate + UDP-N-acetyl-alpha-D-glucosamine (R00416, EC 2.7.7.23). Catalysed by bifunctional UDP-N-acetylglucosamine pyrophosphorylase / glucosamine-1-phosphate N-acetyltransferase: Sgly_0194.
5) UDP-N-acetyl-alpha-D-glucosamine => UDP-N-acetyl-3-(1-carboxyvinyl)-D-glucosamine. Phosphoenolpyruvate + UDP-N-acetyl-alpha-D-glucosamine <=> UDP-N-acetyl-3-(1-carboxyvinyl)-D-glucosamine + Orthophosphate (R00660, EC 2.5.1.7). Catalysed by UDP-N-acetylglucosamine 1-carboxyvinyltransferase: Sgly_0650, Sgly_3268.
6) UDP-N-acetyl-3-(1-carboxyvinyl)-D-glucosamine => UDP-N-acetylmuramate. UDP-N-acetylmuramate + NAD+ <=> UDP-N-acetyl-3-(1-carboxyvinyl)-D-glucosamine + NADH + H+ (R03191, EC 1.3.1.98). Catalysed by UDP-N-acetylmuramate dehydrogenase: Sgly_0649. Alternatively: UDP-N-acetylmuramate + NADP+ <=> UDP-N-acetyl-3-(1-carboxyvinyl)-D-glucosamine + NADPH + H+ (R03192, EC 1.3.1.98). Catalysed by UDP-N-acetylmuramate dehydrogenase: Sgly_0649.

UDP-Glc biosynthesis, Glc => UDP-Glc (module M00549, complete in this genome)
1) alpha-D-Glucose => alpha-D-Glucose 6-phosphate. ATP + alpha-D-Glucose <=> ADP + alpha-D-Glucose 6-phosphate (R01786, EC 2.7.1.2). Catalysed by glucokinase: Sgly_0721.
2) alpha-D-Glucose 6-phosphate <=> D-Glucose 1-phosphate. D-Glucose 1-phosphate <=> alpha-D-Glucose 6-phosphate (R00959, EC 5.4.2.2). Catalysed by phosphoglucomutase: Sgly_2218; phosphomannomutase / phosphoglucomutase: Sgly_0866.
3) D-Glucose 1-phosphate <=> UDP-glucose. UTP + D-Glucose 1-phosphate <=> Diphosphate + UDP-glucose (R00289, EC 2.7.7.9). Catalysed by UTP--glucose-1-phosphate uridylyltransferase: Sgly_0271, Sgly_3021.

GDP-L-Fuc biosynthesis, L-Fuc => GDP-L-Fuc (module M01001, complete in this genome)
1) L-Fucose => L-Fucose 1-phosphate. ATP + L-Fucose <=> ADP + L-Fucose 1-phosphate (R03161, EC 2.7.1.52). Catalysed by fucokinase / fucose-1-phosphate guanylyltransferase: Sgly_1597.
2) L-Fucose 1-phosphate <=> GDP-L-fucose. GTP + L-Fucose 1-phosphate <=> Diphosphate + GDP-L-fucose (R01951, EC 2.7.7.30). Catalysed by fucokinase / fucose-1-phosphate guanylyltransferase: Sgly_1597.

GDP-Man biosynthesis, Man => GDP-Man (module M01015, partly present)
1) D-Mannose => D-Mannose 6-phosphate. Reaction R01326. No gene is listed for this step.
2) D-Mannose 6-phosphate <=> D-Mannose 1-phosphate (R01818, EC 5.4.2.8). Catalysed by phosphomannomutase / phosphoglucomutase: Sgly_0866.
3) D-Mannose 1-phosphate <=> GDP-mannose. GTP + D-Mannose 1-phosphate <=> Diphosphate + GDP-mannose (R00885, EC 2.7.7.13). Catalysed by mannose-1-phosphate guanylyltransferase: Sgly_0865.

Further reactions
UDP-glucose <=> UDP-alpha-D-galactose (R00291, EC 5.1.3.2). Catalysed by UDP-glucose 4-epimerase: Sgly_1507, Sgly_1643.
UDP-N-acetyl-alpha-D-glucosamine <=> UDP-N-acetyl-D-mannosamine (R00420, EC 5.1.3.14). Catalysed by UDP-N-acetylglucosamine 2-epimerase (non-hydrolysing): Sgly_3280.
alpha-D-Glucose 6-phosphate <=> beta-D-Fructose 6-phosphate (R02740, EC 5.3.1.9). Catalysed by glucose-6-phosphate isomerase: Sgly_2219.
alpha-D-Glucose 6-phosphate <=> D-Fructose 6-phosphate (R13199, EC 5.3.1.9). Catalysed by glucose-6-phosphate isomerase: Sgly_2219.
D-Glucose 1-phosphate <=> CDP-glucose. CTP + D-Glucose 1-phosphate <=> Diphosphate + CDP-glucose (R00956, EC 2.7.7.33). Catalysed by glucose-1-phosphate cytidylyltransferase: Sgly_0583.
D-Glucose 1-phosphate => dTDP-glucose. dTTP + D-Glucose 1-phosphate <=> Diphosphate + dTDP-glucose (R02328, EC 2.7.7.24). Catalysed by glucose-1-phosphate thymidylyltransferase: Sgly_1554.

Modules complete in this genome
UDP-Glc biosynthesis, Glc => UDP-Glc (M00549)
UDP-GlcNAc biosynthesis, prokaryotes, Fru-6P => UDP-GlcNAc (M00909)
UDP-MurNAc biosynthesis, Fru-6P => UDP-MurNAc (M00995)
GDP-L-Fuc biosynthesis, L-Fuc => GDP-L-Fuc (M01001)
